EMBL GEMs Hyphomicrobium zavarzinii ATCC 27496 ZV 622: Arginine and proline metabolism
Organism: Hyphomicrobium zavarzinii ATCC 27496 ZV 622
42 reactions and 30 genes.
The model file names no subsystems; reactions are grouped by the subsystem or pathway that their identifiers have in BiGG, VMH, KEGG or MetaCyc, so a group may be only a fragment of its pathway.

reaction | equation | compartment | EC | gene rule | PMID
ACODA: Acetylornithine deacetylase | N2-Acetyl-L-ornithine + H2O → Acetate + Ornithine | cytosol | 3.5.1.16 | WP_020085881.1 | -
OCBT: Ornithine carbamoyltransferase | Carbamoyl phosphate + Ornithine ⇌ L-Citrulline + H+ + Phosphate | cytosol | 2.1.3.3 | WP_020085538.1 | -
ARGSS: Argininosuccinate synthase | L-Aspartate + ATP + L-Citrulline → AMP + N(omega)-(L-Arginino)succinate + H+ + Diphosphate | cytosol | 6.3.4.5 | WP_026867984.1 or WP_083929204.1 | -
ARGSL: Argininosuccinate lyase | N(omega)-(L-Arginino)succinate ⇌ L-Arginine + Fumarate | cytosol | 4.3.2.1 | WP_020085892.1 | -
ARUH: L Arginine pyruvate transaminase | L-Arginine + Pyruvate ⇌ L-Alanine + 2-Oxoarginine | cytosol | 2.6.1.84 | WP_020086609.1 | -
OARGDC: Oxoarginine decarboxylase | H+ + 2-Oxoarginine → CO2 + 4-Guanidinobutanal | cytosol | 4.1.1.75 | - | -
GDBTALDH: 4 Guanidinobutanoate | H2O + Nicotinamide adenine dinucleotide + 4-Guanidinobutanal → 2 H+ + Nicotinamide adenine dinucleotide - reduced + 4 Guanidinobutanoate | cytosol | 1.2.1.54 | WP_020087916.1 | -
GUDBUTNAH: 4-Guanidinobutanoate amidinohydrolase | H2O + 4 Guanidinobutanoate → 4-Aminobutanoate + Urea | cytosol | 3.5.3.7 | - | -
ABTA: 4-aminobutyrate transaminase | 4-Aminobutanoate + 2-Oxoglutarate → L-Glutamate + Succinic semialdehyde | cytosol | 2.6.1.19 | WP_020085539.1 or WP_020087923.1 | -
ACGS: N-acetylglutamate synthase | Acetyl-CoA + L-Glutamate → N-Acetyl-L-glutamate + Coenzyme A + H+ | cytosol | 2.3.1.1 | WP_020084459.1 | -
ACGK: Acetylglutamate kinase | N-Acetyl-L-glutamate + ATP → N-Acetyl-L-glutamyl 5-phosphate + ADP | cytosol | 2.7.2.8 | WP_020083930.1 | -
AGPR: N-acetyl-g-glutamyl-phosphate reductase | N-Acetyl-L-glutamate 5-semialdehyde + Nicotinamide adenine dinucleotide phosphate + Phosphate ⇌ N-Acetyl-L-glutamyl 5-phosphate + H+ + Nicotinamide adenine dinucleotide phosphate - reduced | cytosol | 1.2.1.38 | WP_020085346.1 | -
ACOTA: Acetylornithine transaminase | N2-Acetyl-L-ornithine + 2-Oxoglutarate ⇌ N-Acetyl-L-glutamate 5-semialdehyde + L-Glutamate | cytosol | 2.6.1.11 | WP_020085539.1 | -
NACODA: N-acetylornithine deacetylase | N-Acetyl-L-glutamate 5-semialdehyde + H2O → Acetate + L-Glutamate 5-semialdehyde | cytosol | - | WP_020085881.1 | -
G5SADs: L-glutamate 5-semialdehyde dehydratase (spontaneous) | L-Glutamate 5-semialdehyde → 1-Pyrroline-5-carboxylate + H+ + H2O | cytosol | - | none (spontaneous) | -
P5CD: 1-pyrroline-5-carboxylate dehydrogenase | 1-Pyrroline-5-carboxylate + 2 H2O + Nicotinamide adenine dinucleotide → L-Glutamate + H+ + Nicotinamide adenine dinucleotide - reduced | cytosol | 1.5.1.12 | WP_020085275.1 | -
GLU5K: Glutamate 5-kinase | ATP + L-Glutamate → ADP + L-Glutamate 5-phosphate | cytosol | 2.7.2.11 | WP_026867881.1 | -
G5SD: Glutamate-5-semialdehyde dehydrogenase | L-Glutamate 5-phosphate + H+ + Nicotinamide adenine dinucleotide phosphate - reduced → L-Glutamate 5-semialdehyde + Nicotinamide adenine dinucleotide phosphate + Phosphate | cytosol | 1.2.1.41 | WP_020085046.1 | -
UNK3: 2-keto-4-methylthiobutyrate transamination | L-Glutamate + 2-keto-4-methylthiobutyrate → 2-Oxoglutarate + L-Methionine | cytosol | 2.6.1.5, 2.6.1.57 | - | -
ORNTA: Ornithine transaminase | 2-Oxoglutarate + Ornithine → L-Glutamate + L-Glutamate 5-semialdehyde | cytosol | 2.6.1.13 | WP_020085539.1 | -
PTRCTA: Putrescine Transaminase | 2-Oxoglutarate + Putrescine → 4-Aminobutanal + L-Glutamate | cytosol | 2.6.1.82 | - | -
ABUTD: Aminobutyraldehyde dehydrogenase | 4-Aminobutanal + H2O + Nicotinamide adenine dinucleotide → 4-Aminobutanoate + 2 H+ + Nicotinamide adenine dinucleotide - reduced | cytosol | 1.2.1.3 | WP_020087008.1 | -
SOTA: Succinylornithine transaminase | 2-Oxoglutarate + N2-Succinyl-L-ornithine → L-Glutamate + N2-Succinyl-L-glutamate 5-semialdehyde | cytosol | 2.6.1.81 | WP_020085539.1 | -
SGSAD: Succinylglutamic semialdehyde dehydrogenase | H2O + Nicotinamide adenine dinucleotide + N2-Succinyl-L-glutamate 5-semialdehyde → 2 H+ + Nicotinamide adenine dinucleotide - reduced + N2-Succinyl-L-glutamate | cytosol | 1.2.1.71 | - | -
SGDS: Succinylglutamate desuccinylase | H2O + N2-Succinyl-L-glutamate → L-Glutamate + Succinate | cytosol | 3.5.1.96 | - | -
P5CR: Pyrroline-5-carboxylate reductase | 1-Pyrroline-5-carboxylate + 2 H+ + Nicotinamide adenine dinucleotide phosphate - reduced → Nicotinamide adenine dinucleotide phosphate + L-Proline | cytosol | 1.5.1.2 | WP_020084730.1 | -
PROD2: Proline dehydrogenase | Flavin adenine dinucleotide oxidized + L-Proline → 1-Pyrroline-5-carboxylate + Flavin adenine dinucleotide reduced + H+ | cytosol | 1.5.99.8 | WP_020085275.1 | -
P5CRx: Pyrroline-5-carboxylate reductase(nadh) | 1-Pyrroline-5-carboxylate + 2 H+ + Nicotinamide adenine dinucleotide - reduced → Nicotinamide adenine dinucleotide + L-Proline | cytosol | 1.5.99.8 | WP_020084730.1 | -
SSALx: Succinate-semialdehyde dehydrogenase (NAD) | H2O + Nicotinamide adenine dinucleotide + Succinic semialdehyde → 2 H+ + Nicotinamide adenine dinucleotide - reduced + Succinate | cytosol | 1.2.1.24 | WP_020087917.1 | -
SSALy: Succinate-semialdehyde dehydrogenase (NADP) | H2O + Nicotinamide adenine dinucleotide phosphate + Succinic semialdehyde → 2 H+ + Nicotinamide adenine dinucleotide phosphate - reduced + Succinate | cytosol | 1.2.1.79 | WP_020086506.1 or WP_020087917.1 | -
AST: Arginine succinyltransferase | L-Arginine + Succinyl-CoA → Coenzyme A + H+ + N2-Succinyl-L-arginine | cytosol | 2.3.1.109 | - | -
SADH: Succinylarginine dihydrolase | 2 H+ + 2 H2O + N2-Succinyl-L-arginine → CO2 + 2 Ammonium + N2-Succinyl-L-ornithine | cytosol | 3.5.3.23 | WP_020085539.1 | -
ORNDC: Ornithine Decarboxylase | H+ + Ornithine → CO2 + Putrescine | cytosol | 4.1.1.17 | WP_020086150.1 | -
SPMS: Spermidine synthase | S-Adenosylmethioninamine + Putrescine → 5-Methylthioadenosine + H+ + Spermidine | cytosol | 2.5.1.16 | - | -
MTAP: 5  methylthioadenosine phosphorylase | 5-Methylthioadenosine + Phosphate → Adenine + 5-Methylthio-5-deoxy-D-ribose 1-phosphate | cytosol | 2.4.2.28 | WP_020085325.1 | -
MTRI: 5-methylthioribose-1-phosphate isomerase | 5-Methylthio-5-deoxy-D-ribose 1-phosphate ⇌ 5-Methylthio-5-deoxy-D-ribulose 1-phosphate | cytosol | 5.3.1.23 | WP_020084676.1 | -
MDRPD: 5-Methylthio-5-deoxy-D-ribulose 1-phosphate dehydratase | 5-Methylthio-5-deoxy-D-ribulose 1-phosphate → H2O + 2,3-diketo-5-methylthio-1-phosphopentane | cytosol | 4.2.1.109 | - | -
DKMPPD2: 2 3 diketo 5 methylthio 1 phosphopentane degradation reaction | 3 H2O + 2,3-diketo-5-methylthio-1-phosphopentane → Formate + 6 H+ + Phosphate + 2-keto-4-methylthiobutyrate | cytosol | - | - | -
ADMDC: Adenosylmethionine decarboxylase | S-Adenosyl-L-methionine + H+ → S-Adenosylmethioninamine + CO2 | cytosol | 4.1.1.50 | WP_020665359.1 | -
AGMT: Agmatinase | Agmatine + H2O → Putrescine + Urea | cytosol | 3.5.3.11 | WP_020087588.1 or WP_020087891.1 | -
AMPTASEPG: Aminopeptidase (pro-gly) | H2O + L-Prolinylglycine → Glycine + L-Proline | cytosol | - | WP_020084443.1 or WP_020086428.1 or WP_020087687.1 | -
CBPS: Carbamoyl-phosphate synthase (glutamine-hydrolysing) | 2 ATP + L-Glutamine + H2O + Bicarbonate → 2 ADP + Carbamoyl phosphate + L-Glutamate + 2 H+ + Phosphate | cytosol | 6.3.5.5 | WP_020086584.1 or WP_020086587.1 or (WP_020086584.1 and WP_020086587.1) | -